Organism: Kurthia sibirica. Proteins placed by automatic annotation (unreviewed entries).

Member: tRNA (guanine(46)-N(7))-methyltransferase (EC 2.1.1.33). Genes: trmB (DEX24_04830, A0A2U3ANX7)
  guanosine(46) in tRNA + S-adenosyl-L-methionine = N(7)-methylguanosine(46) in tRNA + S-adenosyl-L-homocysteine [RHEA:42708]

Pathway: N(7)-methylguanine-tRNA biosynthesis (trna modification) in Kurthia sibirica.
